Pyridoxine 5'-phosphate biosynthesis in Candidatus Contendobacter odensis Run_B_J11

Class: Cofactor biosynthesis. Proteins placed by automatic annotation (unreviewed entries).

Sub-pathway: pyridoxine 5'-phosphate from D-erythrose 4-phosphate
Step 3 of 5: phosphoserine transaminase (EC 2.6.1.52). Genes: serC (BN874_200061, A0A7U7GAY1)
  4-(phosphooxy)-L-threonine + 2-oxoglutarate = (R)-3-hydroxy-2-oxo-4-phosphooxybutanoate + L-glutamate [RHEA:16573]
  O-phospho-L-serine + 2-oxoglutarate = 3-phosphooxypyruvate + L-glutamate [RHEA:14329]
